Pyrimidine synthesis in Streptococcus lutetiensis ERR2230054
Subsystem of AGORA2 Streptococcus lutetiensis ERR2230054, a genome-scale metabolic model of Streptococcus lutetiensis ERR2230054, version 2.01. It holds 23 reactions and 19 genes.

1. Carbamoyl-Phosphate Synthase (Glutamine-Hydrolysing), EC 6.3.5.5
   2 ATP + L-glutamine + H2O + Bicarbonate -> 2 ADP + Carbamoyl phosphate + L-glutamate + 2 H+ + phosphate  (cytosol)
   Genes: ERR2230054.contigs.RAST.CDS.2348 and (ERR2230054.contigs.RAST.CDS.618 or ERR2230054.contigs.RAST.CDS.2347)
   Rhea 18636; KEGG R00575; MetaNetX MNXR96485

2. aspartate carbamoyltransferase, EC 2.1.3.2
   L-aspartate + Carbamoyl phosphate -> N-Carbamoyl-L-aspartate + H+ + phosphate  (cytosol)
   Genes: ERR2230054.contigs.RAST.CDS.2346
   Rhea 20016; KEGG R01397; MetaNetX MNXR96080

3. Dihydroorotase, EC 3.5.2.3
   (S)-dihydroorotate + H2O <-> N-Carbamoyl-L-aspartate + H+  (cytosol)
   Genes: ERR2230054.contigs.RAST.CDS.1289
   Rhea 24299; KEGG R01993; MetaNetX MNXR97428

4. CTP Synthase (Glutamine), EC 6.3.4.2
   ATP + L-glutamine + H2O + UTP -> ADP + CTP + L-glutamate + 2 H+ + phosphate  (cytosol)
   Genes: ERR2230054.contigs.RAST.CDS.467
   Rhea 26429; KEGG R00573; MetaNetX MNXR96945

5. dihydoorotic acid dehydrogenase (quinone8), EC 1.3.5.2
   (S)-dihydroorotate + Ubiquinone-8 -> Orotate + Ubiquinol-8  (cytosol)
   Genes: ((ERR2230054.contigs.RAST.CDS.1774 or ERR2230054.contigs.RAST.CDS.1294) and ERR2230054.contigs.RAST.CDS.1295) or ERR2230054.contigs.RAST.CDS.1316
   MetaNetX MNXR68704

6. Orotidine-5-phosphate pyrophosphate phosphoribosyltransferase, EC 2.4.2.10
   Orotate + 5-Phospho-alpha-D-ribose 1-diphosphate -> Orotidine 5-phosphate + Diphosphate  (cytosol)
   Genes: ERR2230054.contigs.RAST.CDS.1292
   MetaNetX MNXR69599

7. Orotidine-5-Phosphate Decarboxylase, EC 4.1.1.23
   H+ + Orotidine 5-phosphate -> CO2 + UMP  (cytosol)
   Genes: ERR2230054.contigs.RAST.CDS.1293
   Rhea 11599; KEGG R00965; MetaNetX MNXR102190

8. dihydroorotic acid (menaquinone-8), EC 1.3.5.2
   (S)-dihydroorotate + Menaquinone 8 -> Menaquinol 8 + Orotate  (cytosol)
   Genes: (ERR2230054.contigs.RAST.CDS.1295 and (ERR2230054.contigs.RAST.CDS.1294 or ERR2230054.contigs.RAST.CDS.1774)) or ERR2230054.contigs.RAST.CDS.1316
   MetaNetX MNXR26702

9. Uridine Kinase (ATP:Uridine), EC 2.7.1.213, 2.7.1.48
   ATP + Uridine -> ADP + H+ + UMP  (cytosol)
   Genes: ERR2230054.contigs.RAST.CDS.940
   KEGG R00964; MetaNetX MNXR105162

10. cytidine kinase (dCTP:Cytidine), EC 2.7.1.48
   Cytidine + dCTP -> CMP + dCDP + H+  (cytosol)
   Genes: ERR2230054.contigs.RAST.CDS.940
   MetaNetX MNXR73903

11. cytidine kinase (dUTP:Cytidine), EC 2.7.1.48
   Cytidine + dUTP -> CMP + dUDP + H+  (cytosol)
   Genes: ERR2230054.contigs.RAST.CDS.940
   MetaNetX MNXR73904

12. cytidine kinase (dATP:Cytidine), EC 2.7.1.48
   Cytidine + dATP -> CMP + dADP + H+  (cytosol)
   Genes: ERR2230054.contigs.RAST.CDS.940
   MetaNetX MNXR59265

13. cytidine kinase (dGTP:Cytidine), EC 2.7.1.48
   Cytidine + dGTP -> CMP + dGDP + H+  (cytosol)
   Genes: ERR2230054.contigs.RAST.CDS.940
   MetaNetX MNXR73843

14. cytidine kinase (dTTP:Cytidine), EC 2.7.1.48
   Cytidine + dTTP -> CMP + dTDP + H+  (cytosol)
   Genes: ERR2230054.contigs.RAST.CDS.940
   MetaNetX MNXR73844

15. uridine kinase (GTP:Uridine), EC 2.7.1.48
   GTP + Uridine -> GDP + H+ + UMP  (cytosol)
   Genes: ERR2230054.contigs.RAST.CDS.940
   KEGG R00968; MetaNetX MNXR105163

16. uridine kinase (ITP:Uridine), EC 2.7.1.48
   ITP(3-) + Uridine -> H+ + IDP(3-) + UMP  (cytosol)
   Genes: ERR2230054.contigs.RAST.CDS.940
   KEGG R00970; MetaNetX MNXR105164

17. uridine kinase (UTP:Uridine), EC 2.7.1.48
   Uridine + UTP -> H+ + UDP + UMP  (cytosol)
   Genes: ERR2230054.contigs.RAST.CDS.940
   MetaNetX MNXR73712

18. uridine kinase (dCTP:Uridine), EC 2.7.1.48
   dCTP + Uridine -> dCDP + H+ + UMP  (cytosol)
   Genes: ERR2230054.contigs.RAST.CDS.940
   MetaNetX MNXR73895

19. uridine kinase (dUTP:Uridine), EC 2.7.1.48
   dUTP + Uridine -> dUDP + H+ + UMP  (cytosol)
   Genes: ERR2230054.contigs.RAST.CDS.940
   MetaNetX MNXR73896

20. uridine kinase (dATP:Uridine), EC 2.7.1.48
   dATP + Uridine -> dADP + H+ + UMP  (cytosol)
   Genes: ERR2230054.contigs.RAST.CDS.940
   MetaNetX MNXR59266

21. uridine kinase (dGTP:Uridine), EC 2.7.1.48
   dGTP + Uridine -> dGDP + H+ + UMP  (cytosol)
   Genes: ERR2230054.contigs.RAST.CDS.940
   MetaNetX MNXR73814

22. uridine kinase (dTTP:Uridine), EC 2.7.1.48
   dTTP + Uridine -> dTDP + H+ + UMP  (cytosol)
   Genes: ERR2230054.contigs.RAST.CDS.940
   MetaNetX MNXR73845

23. yUMP synthetase, EC 4.2.1.70
   alpha-D-Ribose 5-phosphate + uracil <-> H2O + Pseudouridine 5-phosphate  (cytosol)
   Genes: (ERR2230054.contigs.RAST.CDS.644 and ERR2230054.contigs.RAST.CDS.460) or ((ERR2230054.contigs.RAST.CDS.2277 or ERR2230054.contigs.RAST.CDS.976) and unknown genes and ERR2230054.contigs.RAST.CDS.1809 and unknown gene and ERR2230054.contigs.RAST.CDS.2343)
   MetaNetX MNXR70083

Genes: ERR2230054.contigs.RAST.CDS.2346, ERR2230054.contigs.RAST.CDS.2348, ERR2230054.contigs.RAST.CDS.618, ERR2230054.contigs.RAST.CDS.2347, ERR2230054.contigs.RAST.CDS.467, ERR2230054.contigs.RAST.CDS.1774, ERR2230054.contigs.RAST.CDS.1294, ERR2230054.contigs.RAST.CDS.1295, ERR2230054.contigs.RAST.CDS.1316, ERR2230054.contigs.RAST.CDS.1289, ERR2230054.contigs.RAST.CDS.1293, ERR2230054.contigs.RAST.CDS.1292, ERR2230054.contigs.RAST.CDS.940, ERR2230054.contigs.RAST.CDS.644, ERR2230054.contigs.RAST.CDS.460, ERR2230054.contigs.RAST.CDS.2277, ERR2230054.contigs.RAST.CDS.976, ERR2230054.contigs.RAST.CDS.1809, ERR2230054.contigs.RAST.CDS.2343